CMP-3-deoxy-D-manno-octulosonate biosynthesis in Aquamicrobium aerolatum DSM 21857

Class: Nucleotide-sugar biosynthesis. Proteins placed by automatic annotation (unreviewed entries).

Sub-pathway: CMP-3-deoxy-D-manno-octulosonate from 3-deoxy-D-manno-octulosonate and CTP
Step 1 of 1: 3-deoxy-manno-octulosonate cytidylyltransferase (EC 2.7.7.38). Genes: kdsB (SAMN03080618_01905, A0A1I3MVK4)
  3-deoxy-alpha-D-manno-oct-2-ulosonate + CTP = CMP-3-deoxy-beta-D-manno-octulosonate + diphosphate [RHEA:23448]
